MapMan bin: Lipid metabolism > galactolipid and sulfolipid biosynthesis > UDP-sulfoquinovose synthase
Species: Chlamydomonas reinhardtii
Database: MapMan bin assignment (PLAZA 5.0)
Identifier: 5.3.6
Parent bin: Lipid metabolism > galactolipid and sulfolipid biosynthesis

Genes assigned to this bin (1):
- CHLRE_16g656400v5 (uncharacterized protein)
